Path2Models BMID000000141011: Phenylpropanoid biosynthesis
Organism: Nasonia vitripennis
3 reactions and 2 genes.
The model assigns no subsystems; reactions are grouped by the KEGG pathway of their KEGG reaction, so a group may be only a fragment of its pathway. Arrows are two-way because the pipeline did not curate directions.

1. Donor:hydrogen-peroxide oxidoreductase, EC 1.11.1.21, 1.11.1.7
   4-hydroxycinnamyl alcohol <-> p-hydroxyphenyl lignin  (intracellular)
   Genes: LOC100116838 or Prx6a

2. Donor:hydrogen-peroxide oxidoreductase, EC 1.11.1.21, 1.11.1.7
   coniferol <-> guaiacyl lignin  (intracellular)
   Genes: LOC100116838 or Prx6a

3. Donor:hydrogen-peroxide oxidoreductase, EC 1.11.1.21, 1.11.1.7
   sinapyl alcohol <-> syringal lignin  (intracellular)
   Genes: LOC100116838 or Prx6a